Lipoic acid metabolism - Streptomyces cavourensis
KEGG pathway scav00785
Organism: Streptomyces cavourensis (Prokaryotes > Bacteria > Actinomycetota > Streptomyces)
Genes are placed on KEGG's reference pathway by orthology. The organism may not use every step.
Class: Metabolism > Metabolism of cofactors and vitamins

## Pyruvate oxidation, pyruvate => acetyl-CoA (module M00307, complete in this genome)
(1) Pyruvate + Thiamin diphosphate => 2-(alpha-Hydroxyethyl)thiamine diphosphate. Pyruvate + Thiamin diphosphate <=> 2-(alpha-Hydroxyethyl)thiamine diphosphate + CO2 (R00014, EC 1.2.4.1). Catalysed by pyruvate dehydrogenase E1 component: aceE (CVT27_07585), aceE (CVT27_08605).
(2) 2-(alpha-Hydroxyethyl)thiamine diphosphate + Enzyme N6-(lipoyl)lysine <=> [Dihydrolipoyllysine-residue acetyltransferase] S-acetyldihydrolipoyllysine + Thiamin diphosphate (R03270, EC 1.2.4.1). Catalysed by pyruvate dehydrogenase E1 component: aceE.
(3) [Dihydrolipoyllysine-residue acetyltransferase] S-acetyldihydrolipoyllysine => Acetyl-CoA + Enzyme N6-(dihydrolipoyl)lysine. Acetyl-CoA + Enzyme N6-(dihydrolipoyl)lysine <=> CoA + [Dihydrolipoyllysine-residue acetyltransferase] S-acetyldihydrolipoyllysine (R02569, EC 2.3.1.12). Catalysed by pyruvate dehydrogenase E2 component (dihydrolipoyllysine-residue acetyltransferase): sucB (CVT27_07575).
  Alternative to steps 1-3: Pyruvate => Acetyl-CoA. Pyruvate + CoA + NAD+ <=> Acetyl-CoA + CO2 + NADH + H+ (R00209, EC 1.2.1.104). Catalysed by pyruvate dehydrogenase E1 component: aceE; dihydrolipoyl dehydrogenase: lpdA (CVT27_07570); pyruvate dehydrogenase E2 component (dihydrolipoyllysine-residue acetyltransferase): sucB.
(4) Enzyme N6-(dihydrolipoyl)lysine <=> Enzyme N6-(lipoyl)lysine. Enzyme N6-(dihydrolipoyl)lysine + NAD+ <=> Enzyme N6-(lipoyl)lysine + NADH + H+ (R07618, EC 1.8.1.4). Catalysed by dihydrolipoyl dehydrogenase: lpdA.

## Lipoic acid biosynthesis, plants and bacteria, octanoyl-ACP => dihydrolipoyl-E2/H (module M00881, complete in this genome)
(1) Octanoyl-[acp] => [Lipoyl-carrier protein E2]-N6-octanoyl-L-lysine. Octanoyl-[acp] + Lipoyl-carrier protein E2 <=> [Lipoyl-carrier protein E2]-N6-octanoyl-L-lysine + Acyl-carrier protein (R12427, EC 2.3.1.181). Catalysed by lipoyl(octanoyl) transferase: CVT27_07620.
(2) [Lipoyl-carrier protein E2]-N6-octanoyl-L-lysine => Enzyme N6-(dihydrolipoyl)lysine. [Lipoyl-carrier protein E2]-N6-octanoyl-L-lysine + [Fe-S] cluster scaffold protein carrying a [4Fe-4S]2+ cluster + 2 S-Adenosyl-L-methionine + 2 Reduced [2Fe-2S] ferredoxin + 8 H+ <=> Enzyme N6-(dihydrolipoyl)lysine + [Fe-S] cluster scaffold protein + 2 Hydrogen sulfide + 4 Fe2+ + 2 L-Methionine + 2 5'-Deoxyadenosine + 2 Oxidized [2Fe-2S] ferredoxin (R12423, EC 2.8.1.8). Catalysed by lipoyl synthase: lipA (CVT27_07625).
(3) From the substrate of step 1: Octanoyl-[acp] => [Glycine cleavage system H]-N6-octanoyl-L-lysine. Octanoyl-[acp] + Glycine cleavage system H <=> [Glycine cleavage system H]-N6-octanoyl-L-lysine + Acyl-carrier protein (R12428, EC 2.3.1.181). Catalysed by lipoyl(octanoyl) transferase: CVT27_07620.
(4) [Glycine cleavage system H]-N6-octanoyl-L-lysine => Dihydrolipoylprotein. [Glycine cleavage system H]-N6-octanoyl-L-lysine + [Fe-S] cluster scaffold protein carrying a [4Fe-4S]2+ cluster + 2 S-Adenosyl-L-methionine + 2 Reduced [2Fe-2S] ferredoxin + 8 H+ <=> Dihydrolipoylprotein + [Fe-S] cluster scaffold protein + 2 Hydrogen sulfide + 4 Fe2+ + 2 L-Methionine + 2 5'-Deoxyadenosine + 2 Oxidized [2Fe-2S] ferredoxin (R12424, EC 2.8.1.8). Catalysed by lipoyl synthase: lipA.

## Glycine cleavage system (module M00621, complete in this genome)
(1) Glycine + Lipoylprotein <=> [Protein]-S8-aminomethyldihydrolipoyllysine + CO2 (R03425, EC 1.4.4.2). Catalysed by glycine cleavage system P protein (glycine dehydrogenase): CVT27_03495.
(2) [Protein]-S8-aminomethyldihydrolipoyllysine + Tetrahydrofolate <=> Dihydrolipoylprotein + 5,10-Methylenetetrahydrofolate + Ammonia (R04125, EC 2.1.2.10). Catalysed by glycine cleavage system T protein (aminomethyltransferase): gcvT (CVT27_24685).
(3) Dihydrolipoylprotein <=> Lipoylprotein. Dihydrolipoylprotein + NAD+ <=> Lipoylprotein + NADH + H+ (R03815, EC 1.8.1.4). Catalysed by dihydrolipoyl dehydrogenase: lpdA.
(4) From the substrate of step 2: Glycine + Tetrahydrofolate => Ammonia + 5,10-Methylenetetrahydrofolate. Glycine + Tetrahydrofolate + NAD+ <=> 5,10-Methylenetetrahydrofolate + Ammonia + CO2 + NADH + H+ (R01221, EC 1.4.1.27). Catalysed by glycine cleavage system P protein (glycine dehydrogenase): CVT27_03495; dihydrolipoyl dehydrogenase: lpdA; glycine cleavage system T protein (aminomethyltransferase): gcvT; glycine cleavage system H protein: gcvH (CVT27_24680).

## Further reactions
  Links Enzyme N6-(dihydrolipoyl)lysine + 2-Methylpropanoyl-CoA and [Dihydrolipoyllysine-residue (2-methylpropanoyl)transferase] S-(2-methylpropanoyl)dihydrolipoyllysine. 2-Methylpropanoyl-CoA + Enzyme N6-(dihydrolipoyl)lysine <=> CoA + [Dihydrolipoyllysine-residue (2-methylpropanoyl)transferase] S-(2-methylpropanoyl)dihydrolipoyllysine (R02662, EC 2.3.1.168). Catalysed by 2-oxoisovalerate dehydrogenase E2 component (dihydrolipoyl transacylase): CVT27_15970, CVT27_16060.
  Links Enzyme N6-(dihydrolipoyl)lysine + (S)-2-Methylbutanoyl-CoA and [Dihydrolipoyllysine-residue (2-methylpropanoyl)transferase] S-(2-methylbutanoyl)dihydrolipoyllysine. (S)-2-Methylbutanoyl-CoA + Enzyme N6-(dihydrolipoyl)lysine <=> CoA + [Dihydrolipoyllysine-residue (2-methylpropanoyl)transferase] S-(2-methylbutanoyl)dihydrolipoyllysine (R03174, EC 2.3.1.168). Catalysed by 2-oxoisovalerate dehydrogenase E2 component (dihydrolipoyl transacylase): CVT27_15970, CVT27_16060.
  Links Enzyme N6-(dihydrolipoyl)lysine + 3-Methylbutanoyl-CoA and [Dihydrolipoyllysine-residue (2-methylpropanoyl)transferase] S-(3-methylbutanoyl)dihydrolipoyllysine. 3-Methylbutanoyl-CoA + Enzyme N6-(dihydrolipoyl)lysine <=> CoA + [Dihydrolipoyllysine-residue (2-methylpropanoyl)transferase] S-(3-methylbutanoyl)dihydrolipoyllysine (R04097, EC 2.3.1.168). Catalysed by 2-oxoisovalerate dehydrogenase E2 component (dihydrolipoyl transacylase): CVT27_15970, CVT27_16060.
  2-Oxoglutarate + Thiamin diphosphate => 3-Carboxy-1-hydroxypropyl-ThPP. 2-Oxoglutarate + Thiamin diphosphate <=> 3-Carboxy-1-hydroxypropyl-ThPP + CO2 (R00621, EC 1.2.4.2). Catalysed by multifunctional 2-oxoglutarate metabolism enzyme: kgd (CVT27_23620).
  3-Carboxy-1-hydroxypropyl-ThPP + Enzyme N6-(lipoyl)lysine <=> [Dihydrolipoyllysine-residue succinyltransferase] S-succinyldihydrolipoyllysine + Thiamin diphosphate (R03316, EC 1.2.4.2). Catalysed by multifunctional 2-oxoglutarate metabolism enzyme: kgd.
  Links Thiamin diphosphate + 3-Methyl-2-oxobutanoic acid and 2-Methyl-1-hydroxypropyl-ThPP. 3-Methyl-2-oxobutanoic acid + Thiamin diphosphate <=> 2-Methyl-1-hydroxypropyl-ThPP + CO2 (R07599, EC 1.2.4.4). Catalysed by 2-oxoisovalerate dehydrogenase E1 component subunit alpha: pdhA (CVT27_15980), pdhA (CVT27_16070); 2-oxoisovalerate dehydrogenase E1 component subunit beta: CVT27_15975, CVT27_16065.
  Links 2-Methyl-1-hydroxypropyl-ThPP + Enzyme N6-(lipoyl)lysine and Thiamin diphosphate + [Dihydrolipoyllysine-residue (2-methylpropanoyl)transferase] S-(2-methylpropanoyl)dihydrolipoyllysine. 2-Methyl-1-hydroxypropyl-ThPP + Enzyme N6-(lipoyl)lysine <=> [Dihydrolipoyllysine-residue (2-methylpropanoyl)transferase] S-(2-methylpropanoyl)dihydrolipoyllysine + Thiamin diphosphate (R07600, EC 1.2.4.4). Catalysed by 2-oxoisovalerate dehydrogenase E1 component subunit alpha: pdhA; 2-oxoisovalerate dehydrogenase E1 component subunit beta: CVT27_15975, CVT27_16065.
  Links Thiamin diphosphate + 4-Methyl-2-oxopentanoate and 3-Methyl-1-hydroxybutyl-ThPP. 4-Methyl-2-oxopentanoate + Thiamin diphosphate <=> 3-Methyl-1-hydroxybutyl-ThPP + CO2 (R07601, EC 1.2.4.4). Catalysed by 2-oxoisovalerate dehydrogenase E1 component subunit alpha: pdhA; 2-oxoisovalerate dehydrogenase E1 component subunit beta: CVT27_15975, CVT27_16065.
  Links 3-Methyl-1-hydroxybutyl-ThPP + Enzyme N6-(lipoyl)lysine and Thiamin diphosphate + [Dihydrolipoyllysine-residue (2-methylpropanoyl)transferase] S-(3-methylbutanoyl)dihydrolipoyllysine. 3-Methyl-1-hydroxybutyl-ThPP + Enzyme N6-(lipoyl)lysine <=> [Dihydrolipoyllysine-residue (2-methylpropanoyl)transferase] S-(3-methylbutanoyl)dihydrolipoyllysine + Thiamin diphosphate (R07602, EC 1.2.4.4). Catalysed by 2-oxoisovalerate dehydrogenase E1 component subunit alpha: pdhA; 2-oxoisovalerate dehydrogenase E1 component subunit beta: CVT27_15975, CVT27_16065.
  Links Thiamin diphosphate + (S)-3-Methyl-2-oxopentanoic acid and 2-Methyl-1-hydroxybutyl-ThPP. (S)-3-Methyl-2-oxopentanoic acid + Thiamin diphosphate <=> 2-Methyl-1-hydroxybutyl-ThPP + CO2 (R07603, EC 1.2.4.4). Catalysed by 2-oxoisovalerate dehydrogenase E1 component subunit alpha: pdhA; 2-oxoisovalerate dehydrogenase E1 component subunit beta: CVT27_15975, CVT27_16065.
  Links 2-Methyl-1-hydroxybutyl-ThPP + Enzyme N6-(lipoyl)lysine and Thiamin diphosphate + [Dihydrolipoyllysine-residue (2-methylpropanoyl)transferase] S-(2-methylbutanoyl)dihydrolipoyllysine. 2-Methyl-1-hydroxybutyl-ThPP + Enzyme N6-(lipoyl)lysine <=> [Dihydrolipoyllysine-residue (2-methylpropanoyl)transferase] S-(2-methylbutanoyl)dihydrolipoyllysine + Thiamin diphosphate (R07604, EC 1.2.4.4). Catalysed by 2-oxoisovalerate dehydrogenase E1 component subunit alpha: pdhA; 2-oxoisovalerate dehydrogenase E1 component subunit beta: CVT27_15975, CVT27_16065.
  [Dihydrolipoyllysine-residue succinyltransferase] S-succinyldihydrolipoyllysine => Succinyl-CoA + Enzyme N6-(dihydrolipoyl)lysine. Succinyl-CoA + Enzyme N6-(dihydrolipoyl)lysine <=> CoA + [Dihydrolipoyllysine-residue succinyltransferase] S-succinyldihydrolipoyllysine (R02570, EC 2.3.1.61). Catalysed by multifunctional 2-oxoglutarate metabolism enzyme: kgd.
  (R)-Lipoate => Lipoyl-AMP. ATP + (R)-Lipoate <=> Diphosphate + Lipoyl-AMP (R07770, EC 6.3.1.20). Catalysed by lipoate---protein ligase: CVT27_28720.
  Octanoic acid => [Lipoyl-carrier protein E2]-N6-octanoyl-L-lysine. ATP + Octanoic acid + Lipoyl-carrier protein E2 <=> [Lipoyl-carrier protein E2]-N6-octanoyl-L-lysine + AMP + Diphosphate (R12429, EC 6.3.1.20). Catalysed by lipoate---protein ligase: CVT27_28720.
  (R)-Lipoate => Lipoylprotein. ATP + (R)-Lipoate + Glycine cleavage system H <=> Lipoylprotein + AMP + Diphosphate (R12433, EC 6.3.1.20). Catalysed by lipoate---protein ligase: CVT27_28720.
  Dihydrolipoate => Dihydrolipoyl-AMP. ATP + Dihydrolipoate <=> Dihydrolipoyl-AMP + Diphosphate (R12434). Catalysed by lipoate---protein ligase: CVT27_28720.
  (R)-Lipoate => Enzyme N6-(lipoyl)lysine. ATP + (R)-Lipoate + Lipoyl-carrier protein E2 <=> Enzyme N6-(lipoyl)lysine + AMP + Diphosphate (R12449, EC 6.3.1.20). Catalysed by lipoate---protein ligase: CVT27_28720.

## Modules complete in this genome
  Glycine cleavage system (M00621)
  Pyruvate oxidation, pyruvate => acetyl-CoA (M00307)
  Lipoic acid biosynthesis, plants and bacteria, octanoyl-ACP => dihydrolipoyl-E2/H (M00881)
